A KEGG organism pathway
Organism: Phytobacter ursingii (Prokaryotes > Bacteria > Enterobacteria > Phytobacter)
Genes are placed on KEGG's reference pathway by orthology. The organism may not use every step.

Reactions
  3-Chloro-2-methyldienelactone => 3-Chloro-2-methylmaleylacetate. 3-Chloro-2-methyldienelactone + H2O <=> 3-Chloro-2-methylmaleylacetate (R09220, EC 3.1.1.45). Catalysed by carboxymethylenebutenolidase: AB182_24015.
  2-Chloro-5-methyl-cis-dienelactone => 2-Chloro-5-methylmaleylacetate. 2-Chloro-5-methyl-cis-dienelactone + H2O <=> 2-Chloro-5-methylmaleylacetate (R09222, EC 3.1.1.45). Catalysed by carboxymethylenebutenolidase: AB182_24015.

Name of this pathway: Toluene degradation - Phytobacter ursingii
KEGG pathway kin00623
Class: Metabolism > Xenobiotics biodegradation and metabolism
